Organism: Kribbella pratensis. Proteins placed by automatic annotation (unreviewed entries).

Sub-pathway: L-cysteine from L-homocysteine and L-serine
Step 1 of 2: cystathionine beta-synthase (EC 4.2.1.22). Genes: EV653_6342 (A0A4R8BXN8)
  L-homocysteine + L-serine = L,L-cystathionine + H2O [RHEA:10112]

Pathway: L-cysteine biosynthesis (amino-acid biosynthesis) in Kribbella pratensis.
